GMP biosynthesis in Methanofollis aquaemaris

Class: Purine metabolism. Proteins placed by automatic annotation (unreviewed entries).

Sub-pathway: GMP from XMP (L-Gln route)
Step 1 of 1: GMP synthase (glutamine-hydrolyzing) (EC 6.3.5.2). Genes: guaA (RJ40_03345, A0A8A3S4J0), guaAA (RJ40_11040, A0A8A3S8G4)
  XMP + L-glutamine + ATP + H2O = GMP + L-glutamate + AMP + diphosphate + 2 H(+) [RHEA:11680]
